One subsystem of EMBL GEMs Virgibacillus dakarensis Marseille P3469, a genome-scale metabolic model of Virgibacillus dakarensis Marseille P3469: 3 reactions and 1 gene.
The model file names no subsystems; reactions are grouped by the subsystem or pathway that their identifiers have in BiGG, VMH, KEGG or MetaCyc, so a group may be only a fragment of its pathway.

- NAD+ + Benzyl alcohol ⇌ H+ + NADH + Benzaldehyde in the cytosol. Benzyl alcohol dehydrogenase (EC 1.1.1.90), no gene assigned.
- H2O + NAD+ + Benzaldehyde → 2 H+ + NADH + Benzoate in the cytosol. Benzaldehyde dehydrogenase (EC 1.2.1.29), encoded by WP_088051318.1.
- H2O + NAD+ + 4-Hydroxybenzaldehyde → 4-Hydroxybenzoate + 2 H+ + NADH in the cytosol. VNDH 2 (EC 1.2.1.64), encoded by WP_088051318.1.

Subsystem: Aromatic Compound degradation